Organism: Alkalitalea saponilacus. Proteins placed by automatic annotation (unreviewed entries).

Sub-pathway: CoA from (R)-pantothenate
Step 1 of 5: pantothenate kinase (EC 2.7.1.33). Genes: coaX (SAMN03080601_02674, A0A1T5HRK4)
  (R)-pantothenate + ATP = (R)-4'-phosphopantothenate + ADP + H(+) [RHEA:16373]
Step 3 of 5: phosphopantothenoylcysteine decarboxylase (EC 4.1.1.36); phosphopantothenate--cysteine ligase (CTP) (EC 6.3.2.5). Genes: coaBC (SAMN03080601_01585, A0A1T5FBZ1)
  N-[(R)-4-phosphopantothenoyl]-L-cysteine + H(+) = (R)-4'-phosphopantetheine + CO2 [RHEA:16793]
  (R)-4'-phosphopantothenate + L-cysteine + CTP = N-[(R)-4-phosphopantothenoyl]-L-cysteine + CMP + diphosphate + H(+) [RHEA:19397]
Step 4 of 5: pantetheine-phosphate adenylyltransferase (EC 2.7.7.3). Genes: coaD (SAMN03080601_00302, A0A1T5AKI8)
  (R)-4'-phosphopantetheine + ATP + H(+) = 3'-dephospho-CoA + diphosphate [RHEA:19801]
Step 5 of 5: dephospho-CoA kinase (EC 2.7.1.24). Genes: coaE (SAMN03080601_02098, A0A1T5H5A1)
  3'-dephospho-CoA + ATP = ADP + CoA + H(+) [RHEA:18245]

Pathway: coenzyme A biosynthesis (cofactor biosynthesis) in Alkalitalea saponilacus.
